EMBL GEMs Deinococcus gobiensis I 0: Pyruvate metabolism
Organism: Deinococcus gobiensis I 0
7 reactions and 9 genes.
The model file names no subsystems; reactions are grouped by the subsystem or pathway that their identifiers have in BiGG, VMH, KEGG or MetaCyc, so a group may be only a fragment of its pathway.

1. Acetate kinase (ACKr), EC 2.7.2.15
   Acetate + ATP ⇌ Acetyl phosphate + ADP  (cytosol)
   Genes: WP_014683474.1

2. Phosphotransacetylase (PTAr), EC 2.3.1.8
   Acetyl-CoA + Phosphate ⇌ Acetyl phosphate + CoA  (cytosol)
   Genes: WP_014683475.1

3. Acetyl-CoA synthetase (ACS), EC 6.2.1.1
   Acetate + ATP + CoA → Acetyl-CoA + AMP + Diphosphate  (cytosol)
   Genes: WP_043800496.1

4. D-Lactaldehyde NAD+ oxidoreductase (glutathione-formylating) (LALDO)
   Reduced glutathione + D-Lactaldehyde + NAD+ ⇌ H+ + (R)-S-Lactoylglutathione + NADH  (cytosol)
   Genes: WP_014695610.1

5. Sodium transport out via ABC system (NAabcO), EC 3.6.3.15, 3.6.3.7
   ATP [cytosol] + H2O [cytosol] + Sodium [cytosol] → ADP [cytosol] + H+ [cytosol] + Phosphate [cytosol] + Sodium [extracellular space]
   Genes: WP_014685218.1 and WP_014685219.1

6. Alcohol dehydrogenase  reverse rxn  acetaldehyde   ethanol (ALCD2ir), EC 1.1.1.71
   Acetaldehyde + H+ + NADH → Ethanol + NAD+  (cytosol)
   Genes: WP_014684573.1 or WP_014685872.1

7. Alcohol dehydrogenase (ethanol) (ALCD2x), EC 1.1.1.71
   Ethanol + NAD+ ⇌ Acetaldehyde + H+ + NADH  (cytosol)
   Genes: WP_014685544.1 or WP_014685872.1